Butanoate metabolism in Peptostreptococcus russellii Calf135
Subsystem of AGORA2 Peptostreptococcus russellii Calf135, a genome-scale metabolic model of Peptostreptococcus russellii Calf135, version 2.01. It holds 4 reactions and 4 genes.
Reactions are grouped by the subsystem they have in other AGORA2 strains.

reaction | equation | compartment | EC | gene rule | PMID
ACOAD1: acyl-CoA dehydrogenase (butanoyl-CoA) | crotonoyl-CoA(4-) + H+ + NADH <-> Butanoyl-CoA + NAD+ | cytoplasm | 1.3.8.1 | BMY82_RS06705 | -
PBUTT: Phosphate butyryltransferase (EC 2.3.1.19) | Butanoyl-CoA + phosphate <-> Butanoyl phosphate + CoA | cytoplasm | 2.3.1.19 | BMY82_RS03095 | -
BUTKr: Butyrate kinase, reversible | ATP + Butyrate <-> ADP + Butanoyl phosphate | cytoplasm | 2.7.2.7 | BMY82_RS03100 | -
PHPB2i: acetoacetyl-CoA reductase reversible | Acetoacetyl-CoA + H+ + NADPH -> (S)-3-hydroxybutanoyl-CoA(4-) + NADP+ | cytoplasm | - | BMY82_RS07700 | -